# Protein modification > targeting peptide maturation > endomembrane system > SPC endoplasmic signal peptidase complex > component SPCs3

Organism: Trochodendron aralioides
Source: MapMan bin assignment (PLAZA 5.0)

Genes assigned to this bin (3):
- TAR362G0008
- TAR629G0725
- TAR633G1791

Identifier: 18.11.1.1.4
Parent bin: Protein modification > targeting peptide maturation > endomembrane system > SPC endoplasmic signal peptidase complex
